Gut microbiome atlas model msp_0776: Fatty Acid Degradation
Organism: unclassified Clostridiales Family XIII. Incertae Sedis (metagenomic species pangenome msp_0776)
6 reactions.
The model file names no subsystems; reactions are grouped by the subsystem or pathway that their identifiers have in BiGG, VMH, KEGG or MetaCyc, so a group may be only a fragment of its pathway.

- CoA + Acetoacetyl-CoA => 2 Acetyl-CoA in the cytosol. Acetyl-CoA:acetyl-CoA C-acetyltransferase (EC 2.3.1.16, 2.3.1.9), no gene assigned.
- (S)-3-Hydroxybutyryl-CoA <=> H2O + Crotonyl-CoA in the cytosol. (S)-3-Hydroxybutanoyl-CoA hydro-lyase (EC 4.2.1.17), no gene assigned.
- Crotonyl-CoA + FADH2 => FAD + Butyryl-CoA in the cytosol. Butanoyl-CoA:oxygen 2-oxidoreductase (EC 1.3.3.6, 1.3.99.2, 1.3.99.3, 1.3.99.-), no gene assigned.
- FADH2 + (2E)-Hexenoyl-CoA => FAD + Hexanoyl-CoA in the cytosol. Hexanoyl-CoA:(acceptor) 2,3-oxidoreductase (EC 1.3.3.6, 1.3.99.2, 1.3.99.3, 1.3.99.13, 1.3.99.-), no gene assigned.
- NADH + H+ + RCHO => NAD + 1-Alcohol in the cytosol. primary_alcohol:NAD+ oxidoreductase (EC 1.1.1.1, 1.1.1.71), no gene assigned.
- NAD + Reduced rubredoxin <=> NADH + H+ + Oxidized rubredoxin in the cytosol. Rubredoxin:NAD+ oxidoreductase (EC 1.18.1.1, 1.18.1.4), no gene assigned.